DTDP-L-rhamnose biosynthesis in Alkalimonas amylolytica

Class: Carbohydrate biosynthesis. Proteins placed by automatic annotation (unreviewed entries).

Member: dTDP-4-dehydrorhamnose 3,5-epimerase (EC 5.1.3.13). Genes: SAMN04488051_102463 (A0A1H4A3D6)
  dTDP-4-dehydro-6-deoxy-alpha-D-glucose = dTDP-4-dehydro-beta-L-rhamnose [RHEA:16969]
Member: dTDP-4-dehydrorhamnose reductase (EC 1.1.1.133). Genes: SAMN04488051_102468 (A0A1H4A3P9)
  dTDP-beta-L-rhamnose + NADP(+) = dTDP-4-dehydro-beta-L-rhamnose + NADPH + H(+) [RHEA:21796]
